7,8-dihydroneopterin triphosphate biosynthesis in [Enterobacter] lignolyticus SCF1

Class: Cofactor biosynthesis. Proteins placed by automatic annotation (unreviewed entries).

Sub-pathway: 7,8-dihydroneopterin triphosphate from GTP
Step 1 of 1: GTP cyclohydrolase I (EC 3.5.4.16). Genes: folE (Entcl_1549, E3GC16)
  GTP + H2O = 7,8-dihydroneopterin 3'-triphosphate + formate + H(+) [RHEA:17473]
